Fatty acid synthesis in Rubeoparvulum massiliense DSM 100479
Subsystem of AGORA2 Rubeoparvulum massiliense DSM 100479, a genome-scale metabolic model of Rubeoparvulum massiliense DSM 100479, version 2.01. It holds 111 reactions and 20 genes.

1. 3-hydroxyacyl-[acyl-carrier-protein] dehydratase (n-C14:1), EC 4.2.1.59
   (R)-3-hydroxy-cis-myristol-7-eoyl-[acyl-carrier protein] => Water + trans-3-cis-7-myristoleoyl-[acyl-carrier protein]  (cytosol)
   Genes: BN1691_RS06825

2. 3-hydroxyacyl-[acyl-carrier-protein] dehydratase (n-C18:1), EC 4.2.1.59
   (R)-3-hydroxy-cis-vacc-11-enoyl-[acyl-carrier protein] => Water + trans-3-cis-11-vacceoyl-[acyl-carrier protein]  (cytosol)
   Genes: BN1691_RS06825

3. 10-methyl-3-oxo-undecanoyl-ACPNADP+ oxidoreductase, EC 1.1.1.100
   10-methyl-3-oxo-undecanoyl-ACP + proton + Nicotinamide adenine dinucleotide phosphate - reduced <=> 10-methyl-3-hydroxy-undecanoyl-ACP + Nicotinamide adenine dinucleotide phosphate  (cytosol)
   Genes: BN1691_RS12080

4. 10-methyl-3-oxo-dodecanoyl-ACPNADP+ oxidoreductase, EC 1.1.1.100
   10-methyl-3-oxo-dodecanoyl-ACP + proton + Nicotinamide adenine dinucleotide phosphate - reduced <=> 10-methyl-3-hydroxy-dodecanoyl-ACP + Nicotinamide adenine dinucleotide phosphate  (cytosol)
   Genes: BN1691_RS12080

5. 11-methyl-3-oxo-dodecanoyl-ACPNADP+ oxidoreductase, EC 1.1.1.100
   11-methyl-3-oxo-dodecanoyl-ACP + proton + Nicotinamide adenine dinucleotide phosphate - reduced <=> 11-methyl-3-hydroxy-dodecanoyl-ACP + Nicotinamide adenine dinucleotide phosphate  (cytosol)
   Genes: BN1691_RS12080

6. 12-methyl-3-oxo-tridecanoyl-ACPNADP+ oxidoreductase, EC 1.1.1.100
   12-methyl-3-oxo-tridecanoyl-ACP + proton + Nicotinamide adenine dinucleotide phosphate - reduced <=> 12-methyl-3-hydroxy-tridecanoyl-ACP + Nicotinamide adenine dinucleotide phosphate  (cytosol)
   Genes: BN1691_RS12080

7. 12-methyl-3-oxo-tetra-decanoyl-ACPNADP+ oxidoreductase, EC 1.1.1.100
   12-methyl-3-oxo-tetra-decanoyl-ACP + proton + Nicotinamide adenine dinucleotide phosphate - reduced <=> 12-methyl-3-hydroxy-tetra-decanoyl-ACP + Nicotinamide adenine dinucleotide phosphate  (cytosol)
   Genes: BN1691_RS12080

8. 12-methyl-3-hydroxy-tetra-decanoyl-ACP hydro-lyase, EC 4.2.1.59
   12-methyl-3-hydroxy-tetra-decanoyl-ACP => 12-methyl-trans-tetra-dec-2-enoyl-ACP + Water  (cytosol)
   Genes: BN1691_RS06825

9. 12-methyl-trans-tetra-dec-2-enoyl-ACPNAD+ oxidoreductase (A-specific), EC 1.3.1.9
   12-methyl-trans-tetra-dec-2-enoyl-ACP + proton + Nicotinamide adenine dinucleotide - reduced => 12-methyl-tetra-decanoyl-ACP + Nicotinamide adenine dinucleotide  (cytosol)
   Genes: BN1691_RS13435

10. 13-methyl-3-oxo-tetra-decanoyl-ACPNADP+ oxidoreductase, EC 1.1.1.100
   13-methyl-3-oxo-tetra-decanoyl-ACP + proton + Nicotinamide adenine dinucleotide phosphate - reduced <=> 13-methyl-3-hydroxy-tetra-decanoyl-ACP + Nicotinamide adenine dinucleotide phosphate  (cytosol)
   Genes: BN1691_RS12080

11. 13-methyl-3-hydroxy-tetra-decanoyl-ACP hydro-lyase, EC 4.2.1.59
   13-methyl-3-hydroxy-tetra-decanoyl-ACP => 13-methyl-trans-tetra-dec-2-enoyl-ACP + Water  (cytosol)
   Genes: BN1691_RS06825

12. 13-methyl-trans-tetra-dec-2-enoyl-ACPNAD+ oxidoreductase (A-specific), EC 1.3.1.9
   13-methyl-trans-tetra-dec-2-enoyl-ACP + proton + Nicotinamide adenine dinucleotide - reduced => 13-methyl-tetra-decanoyl-ACP + Nicotinamide adenine dinucleotide  (cytosol)
   Genes: BN1691_RS13435

13. 14-methyl-3-oxo-pentadecanoyl-ACPNADP+ oxidoreductase, EC 1.1.1.100
   14-methyl-3-oxo-pentadecanoyl-ACP + proton + Nicotinamide adenine dinucleotide phosphate - reduced <=> 14-methyl-3-hydroxy-pentadecanoyl-ACP + Nicotinamide adenine dinucleotide phosphate  (cytosol)
   Genes: BN1691_RS12080

14. 14-methyl-3-oxo-hexa-decanoyl-ACPNADP+ oxidoreductase, EC 1.1.1.100
   14-methyl-3-oxo-hexa-decanoyl-ACP + proton + Nicotinamide adenine dinucleotide phosphate - reduced <=> 14-methyl-3-hydroxy-hexa-decanoyl-ACP + Nicotinamide adenine dinucleotide phosphate  (cytosol)
   Genes: BN1691_RS12080

15. 15-methyl-3-oxo-hexa-decanoyl-ACPNADP+ oxidoreductase, EC 1.1.1.100
   15-methyl-3-oxo-hexa-decanoyl-ACP + proton + Nicotinamide adenine dinucleotide phosphate - reduced <=> 15-methyl-3-hydroxy-hexa-decanoyl-ACP + Nicotinamide adenine dinucleotide phosphate  (cytosol)
   Genes: BN1691_RS12080

16. 4-methyl-3-oxo-pentanoyl-ACPNADP+ oxidoreductase, EC 1.1.1.100
   4-methyl-3-oxo-pentanoyl-ACP + proton + Nicotinamide adenine dinucleotide phosphate - reduced <=> 4-methyl-3-hydroxy-pentanoyl-ACP + Nicotinamide adenine dinucleotide phosphate  (cytosol)
   Genes: BN1691_RS12080

17. 4-methyl-3-oxo-hexanoyl-ACPNADP+ oxidoreductase, EC 1.1.1.100
   4-methyl-3-oxo-hexanoyl-ACP + proton + Nicotinamide adenine dinucleotide phosphate - reduced <=> 4-methyl-3-hydroxy-hexanoyl-ACP + Nicotinamide adenine dinucleotide phosphate  (cytosol)
   Genes: BN1691_RS12080

18. 5-methyl-3-oxo-hexanoyl-ACPNADP+ oxidoreductase, EC 1.1.1.100
   5-methyl-3-oxo-hexanoyl-ACP + proton + Nicotinamide adenine dinucleotide phosphate - reduced <=> 5-methyl-3-hydroxy-hexanoyl-ACP + Nicotinamide adenine dinucleotide phosphate  (cytosol)
   Genes: BN1691_RS12080

19. 6-methyl-3-oxo-heptanoyl-ACPNADP+ oxidoreductase, EC 1.1.1.100
   6-methyl-3-oxo-heptanoyl-ACP + proton + Nicotinamide adenine dinucleotide phosphate - reduced <=> 6-methyl-3-hydroxy-heptanoyl-ACP + Nicotinamide adenine dinucleotide phosphate  (cytosol)
   Genes: BN1691_RS12080

20. 6-methyl-3-oxo-octanoyl-ACPNADP+ oxidoreductase, EC 1.1.1.100
   6-methyl-3-oxo-octanoyl-ACP + proton + Nicotinamide adenine dinucleotide phosphate - reduced <=> 6-methyl-3-hydroxy-octanoyl-ACP + Nicotinamide adenine dinucleotide phosphate  (cytosol)
   Genes: BN1691_RS12080

21. 6-methyl-3-hydroxy-octanoyl-ACP hydro-lyase, EC 4.2.1.59
   6-methyl-3-hydroxy-octanoyl-ACP => 6-methyl-trans-oct-2-enoyl-ACP + Water  (cytosol)
   Genes: BN1691_RS06825

22. 6-methyl-trans-oct-2-enoyl-ACPNAD+ oxidoreductase (A-specific), EC 1.3.1.9
   6-methyl-trans-oct-2-enoyl-ACP + proton + Nicotinamide adenine dinucleotide - reduced => 6-methyl-octanoyl-ACP + Nicotinamide adenine dinucleotide  (cytosol)
   Genes: BN1691_RS13435

23. 7-methyl-3-oxo-octanoyl-ACPNADP+ oxidoreductase, EC 1.1.1.100
   7-methyl-3-oxo-octanoyl-ACP + proton + Nicotinamide adenine dinucleotide phosphate - reduced <=> 7-methyl-3-hydroxy-octanoyl-ACP + Nicotinamide adenine dinucleotide phosphate  (cytosol)
   Genes: BN1691_RS12080

24. 7-methyl-3-hydroxy-octanoyl-ACP hydro-lyase, EC 4.2.1.59
   7-methyl-3-hydroxy-octanoyl-ACP => 7-methyl-trans-oct-2-enoyl-ACP + Water  (cytosol)
   Genes: BN1691_RS06825

25. 7-methyl-trans-oct-2-enoyl-ACPNAD+ oxidoreductase (A-specific), EC 1.3.1.9
   7-methyl-trans-oct-2-enoyl-ACP + proton + Nicotinamide adenine dinucleotide - reduced => 7-methyl-octanoyl-ACP + Nicotinamide adenine dinucleotide  (cytosol)
   Genes: BN1691_RS13435

26. 8-methyl-3-oxo-decanoyl-ACPNADP+ oxidoreductase, EC 1.1.1.100
   8-methyl-3-oxo-decanoyl-ACP + proton + Nicotinamide adenine dinucleotide phosphate - reduced <=> 8-methyl-3-hydroxy-decanoyl-ACP + Nicotinamide adenine dinucleotide phosphate  (cytosol)
   Genes: BN1691_RS12080

27. 8-methyl-3-oxo-nonanoyl-ACPNADP+ oxidoreductase, EC 1.1.1.100
   8-methyl-3-oxo-nonanoyl-ACP + proton + Nicotinamide adenine dinucleotide phosphate - reduced <=> 8-methyl-3-hydroxy-nonanoyl-ACP + Nicotinamide adenine dinucleotide phosphate  (cytosol)
   Genes: BN1691_RS12080

28. 9-methyl-3-oxo-decanoyl-ACPNADP+ oxidoreductase, EC 1.1.1.100
   9-methyl-3-oxo-decanoyl-ACP + proton + Nicotinamide adenine dinucleotide phosphate - reduced <=> 9-methyl-3-hydroxy-decanoyl-ACP + Nicotinamide adenine dinucleotide phosphate  (cytosol)
   Genes: BN1691_RS12080

29. 9-methyl-3-hydroxy-decanoyl-ACP hydro-lyase, EC 4.2.1.59
   9-methyl-3-hydroxy-decanoyl-ACP => 9-methyl-trans-dec-2-enoyl-ACP + Water  (cytosol)
   Genes: BN1691_RS06825

30. 9-methyl-trans-dec-2-enoyl-ACPNAD+ oxidoreductase (A-specific), EC 1.3.1.9
   9-methyl-trans-dec-2-enoyl-ACP + proton + Nicotinamide adenine dinucleotide - reduced => 9-methyl-decanoyl-ACP + Nicotinamide adenine dinucleotide  (cytosol)
   Genes: BN1691_RS13435

31. acyl-CoA dehydrogenase (hexanoyl-CoA), EC 1.3.99.3
   Flavin adenine dinucleotide oxidized + Hexanoyl-CoA (n-C6:0CoA) <=> Flavin adenine dinucleotide reduced + trans-Hex-2-enoyl-CoA  (cytosol)
   Genes: BN1691_RS07220 or BN1691_RS07215

32. 3-hydroxyacyl-CoA dehydratase (3-hydroxyhexanoyl-CoA), EC 4.2.1.17
   (S)-3-Hydroxyhexanoyl-CoA <=> Water + trans-Hex-2-enoyl-CoA  (cytosol)
   Genes: BN1691_RS01815 or BN1691_RS14475 or BN1691_RS06410 or BN1691_RS06415 or BN1691_RS12985

33. acyl-CoA dehydrogenase (octanoyl-CoA), EC 1.3.3.6, 1.3.8.7, 1.3.8.8
   Flavin adenine dinucleotide oxidized + Octanoyl-CoA (n-C8:0CoA) <=> Flavin adenine dinucleotide reduced + trans-Oct-2-enoyl-CoA  (cytosol)
   Genes: BN1691_RS07215 or BN1691_RS07220

34. 3-hydroxyacyl-CoA dehydratase (3-hydroxyoctanoyl-CoA), EC 4.2.1.17
   (S)-3-Hydroxyoctanoyl-CoA <=> Water + trans-Oct-2-enoyl-CoA  (cytosol)
   Genes: BN1691_RS14475 or BN1691_RS06410 or BN1691_RS01815 or BN1691_RS12985 or BN1691_RS06415

35. acyl-CoA dehydrogenase (decanoyl-CoA), EC 1.3.99.3
   Decanoyl-CoA (n-C10:0CoA) + Flavin adenine dinucleotide oxidized <=> trans-Dec-2-enoyl-CoA + Flavin adenine dinucleotide reduced  (cytosol)
   Genes: BN1691_RS07215 or BN1691_RS07220

36. 3-hydroxyacyl-CoA dehydratase (3-hydroxydecanoyl-CoA), EC 4.2.1.17
   (S)-3-Hydroxydecanoyl-CoA <=> trans-Dec-2-enoyl-CoA + Water  (cytosol)
   Genes: BN1691_RS12985 or BN1691_RS06415 or BN1691_RS14475 or BN1691_RS06410 or BN1691_RS01815

37. acyl-CoA dehydrogenase (dodecanoyl-CoA), EC 1.3.3.6, 1.3.8.7, 1.3.8.8
   Dodecanoyl-CoA (n-C12:0CoA) + Flavin adenine dinucleotide oxidized <=> trans-Dodec-2-enoyl-CoA + Flavin adenine dinucleotide reduced  (cytosol)
   Genes: BN1691_RS07220 or BN1691_RS07215

38. 3-hydroxyacyl-CoA dehydratase (3-hydroxydodecanoyl-CoA), EC 4.2.1.17
   (S)-3-Hydroxydodecanoyl-CoA <=> trans-Dodec-2-enoyl-CoA + Water  (cytosol)
   Genes: BN1691_RS01815 or BN1691_RS14475 or BN1691_RS06410 or BN1691_RS06415 or BN1691_RS12985

39. enoyl-[acyl-carrier-protein] reductase (NADH) (n-C10:0), EC 1.3.1.9
   proton + Nicotinamide adenine dinucleotide - reduced + trans-Dec-2-enoyl-[acyl-carrier protein] => Decanoyl-ACP (n-C10:0ACP) + Nicotinamide adenine dinucleotide  (cytosol)
   Genes: BN1691_RS13435

40. 3-oxoacyl-[acyl-carrier-protein] synthase (n-C12:0), EC 2.3.1.41
   Decanoyl-ACP (n-C10:0ACP) + proton + Malonyl-[acyl-carrier protein] => 3-Oxododecanoyl-[acyl-carrier protein] + acyl carrier protein + Carbon dioxide  (cytosol)
   Genes: BN1691_RS11660 or BN1691_RS12590

41. 3-oxoacyl-[acyl-carrier-protein] reductase (n-C12:0), EC 1.1.1.100
   3-Oxododecanoyl-[acyl-carrier protein] + proton + Nicotinamide adenine dinucleotide phosphate - reduced <=> (R)-3-Hydroxydodecanoyl-[acyl-carrier protein] + Nicotinamide adenine dinucleotide phosphate  (cytosol)
   Genes: BN1691_RS12080 or BN1691_RS12600

42. 3-hydroxyacyl-[acyl-carrier-protein] dehydratase (n-C12:0), EC 4.2.1.59
   (R)-3-Hydroxydodecanoyl-[acyl-carrier protein] => Water + trans-Dodec-2-enoyl-[acyl-carrier protein]  (cytosol)
   Genes: BN1691_RS06825

43. enoyl-[acyl-carrier-protein] reductase (NADH) (n-C12:0), EC 1.3.1.9
   proton + Nicotinamide adenine dinucleotide - reduced + trans-Dodec-2-enoyl-[acyl-carrier protein] => Dodecanoyl-ACP (n-C12:0ACP) + Nicotinamide adenine dinucleotide  (cytosol)
   Genes: BN1691_RS13435

44. 3-oxoacyl-[acyl-carrier-protein] synthase (n-C14:0), EC 2.3.1.41
   Dodecanoyl-ACP (n-C12:0ACP) + proton + Malonyl-[acyl-carrier protein] => 3-Oxotetradecanoyl-[acyl-carrier protein] + acyl carrier protein + Carbon dioxide  (cytosol)
   Genes: BN1691_RS11660 or BN1691_RS12590

45. 3-oxoacyl-[acyl-carrier-protein] reductase (n-C14:0), EC 1.1.1.100
   3-Oxotetradecanoyl-[acyl-carrier protein] + proton + Nicotinamide adenine dinucleotide phosphate - reduced <=> (R)-3-Hydroxytetradecanoyl-[acyl-carrier protein] + Nicotinamide adenine dinucleotide phosphate  (cytosol)
   Genes: BN1691_RS12080 or BN1691_RS12600

46. 3-hydroxyacyl-[acyl-carrier-protein] dehydratase (n-C14:0), EC 4.2.1.59
   (R)-3-Hydroxytetradecanoyl-[acyl-carrier protein] => Water + trans-Tetradec-2-enoyl-[acyl-carrier protein]  (cytosol)
   Genes: BN1691_RS06825

47. enoyl-[acyl-carrier-protein] reductase (NADH) (n-C14:0), EC 1.3.1.9
   proton + Nicotinamide adenine dinucleotide - reduced + trans-Tetradec-2-enoyl-[acyl-carrier protein] => Myristoyl-ACP (n-C14:0ACP) + Nicotinamide adenine dinucleotide  (cytosol)
   Genes: BN1691_RS13435

48. 3-oxoacyl-[acyl-carrier-protein] synthase (n-C16:0), EC 2.3.1.41
   proton + Malonyl-[acyl-carrier protein] + Myristoyl-ACP (n-C14:0ACP) => 3-Oxohexadecanoyl-[acyl-carrier protein] + acyl carrier protein + Carbon dioxide  (cytosol)
   Genes: BN1691_RS11660 or BN1691_RS12590

49. 3-oxoacyl-[acyl-carrier-protein] reductase (n-C16:0), EC 1.1.1.100
   3-Oxohexadecanoyl-[acyl-carrier protein] + proton + Nicotinamide adenine dinucleotide phosphate - reduced <=> R-3-hydroxypalmitoyl-[acyl-carrier protein] + Nicotinamide adenine dinucleotide phosphate  (cytosol)
   Genes: BN1691_RS12080 or BN1691_RS12600

50. acyl-[acyl-carrier-protein] synthetase  (n-C14:1), EC 6.2.1.20
   acyl carrier protein + ATP + tetradecenoate (n-C14:1) => AMP + Diphosphate + cis-tetradec-7-enoyl-[acyl-carrier protein] (n-C14:1)  (cytosol)
   Genes: BN1691_RS12595

51. acyl-[acyl-carrier-protein] synthetase  (n-C16:1)
   acyl carrier protein + ATP + Hexadecenoate (n-C16:1) => AMP + cis-hexadec-9-enoyl-[acyl-carrier protein] (n-C16:1) + Diphosphate  (cytosol)
   Genes: BN1691_RS12595

52. acyl-[acyl-carrier-protein] synthetase  (n-C12:0), EC 6.2.1.20
   acyl carrier protein + ATP + laurate => AMP + Dodecanoyl-ACP (n-C12:0ACP) + Diphosphate  (cytosol)
   Genes: BN1691_RS12595

53. acyl-[acyl-carrier-protein] synthetase  (n-C10:0), EC 6.2.1.20
   acyl carrier protein + ATP + Decanoate (n-C10:0) => AMP + Decanoyl-ACP (n-C10:0ACP) + Diphosphate  (cytosol)
   Genes: BN1691_RS12595

54. 10-methyl-trans-undec-2-enoyl-ACPNAD+ oxidoreductase (A-specific), EC 1.3.1.9
   10-methyl-trans-undec-2-enoyl-ACP + proton + Nicotinamide adenine dinucleotide - reduced => 10-methyl-undecanoyl-ACP + Nicotinamide adenine dinucleotide  (cytosol)
   Genes: BN1691_RS13435

55. 10-methyl-trans-dodec-2-enoyl-ACPNAD+ oxidoreductase (A-specific), EC 1.3.1.9
   10-methyl-trans-dodec-2-enoyl-ACP + proton + Nicotinamide adenine dinucleotide - reduced => 10-methyl-dodecanoyl-ACP + Nicotinamide adenine dinucleotide  (cytosol)
   Genes: BN1691_RS13435

56. 11-methyl-trans-dodec-2-enoyl-ACPNAD+ oxidoreductase (A-specific), EC 1.3.1.9
   11-methyl-trans-dodec-2-enoyl-ACP + proton + Nicotinamide adenine dinucleotide - reduced => 11-methyl-dodecanoyl-ACP + Nicotinamide adenine dinucleotide  (cytosol)
   Genes: BN1691_RS13435

57. 12-methyl-trans-tridec-2-enoyl-ACPNAD+ oxidoreductase (A-specific), EC 1.3.1.9
   12-methyl-trans-tridec-2-enoyl-ACP + proton + Nicotinamide adenine dinucleotide - reduced => 12-methyl-tridecanoyl-ACP + Nicotinamide adenine dinucleotide  (cytosol)
   Genes: BN1691_RS13435

58. 14-methyl-trans-pentadec-2-enoyl-ACPNAD+ oxidoreductase (A-specific), EC 1.3.1.9
   14-methyl-trans-pentadec-2-enoyl-ACP + proton + Nicotinamide adenine dinucleotide - reduced => 14-methyl-pentadecanoyl-ACP + Nicotinamide adenine dinucleotide  (cytosol)
   Genes: BN1691_RS13435

59. 14-methyl-trans-hexa-dec-2-enoyl-ACPNAD+ oxidoreductase (A-specific), EC 1.3.1.9
   14-methyl-trans-hexa-dec-2-enoyl-ACP + proton + Nicotinamide adenine dinucleotide - reduced => 14-methyl-hexa-decanoyl-ACP + Nicotinamide adenine dinucleotide  (cytosol)
   Genes: BN1691_RS13435

60. 15-methyl-trans-hexa-dec-2-enoyl-ACPNAD+ oxidoreductase (A-specific), EC 1.3.1.9
   15-methyl-trans-hexa-dec-2-enoyl-ACP + proton + Nicotinamide adenine dinucleotide - reduced => 15-methyl-hexa-decanoyl-ACP + Nicotinamide adenine dinucleotide  (cytosol)
   Genes: BN1691_RS13435

61. enoyl-[acyl-carrier-protein] reductase (NADH) (n-C16:0), EC 1.3.1.9
   proton + Nicotinamide adenine dinucleotide - reduced + trans-Hexadec-2-enoyl-[acyl-carrier protein] => Nicotinamide adenine dinucleotide + Palmitoyl-ACP (n-C16:0ACP)  (cytosol)
   Genes: BN1691_RS13435

62. 3-oxoacyl-[acyl-carrier-protein] synthase (n-C18:0), EC 2.3.1.41
   proton + Malonyl-[acyl-carrier protein] + Palmitoyl-ACP (n-C16:0ACP) => 3-Oxooctadecanoyl-[acyl-carrier protein] + acyl carrier protein + Carbon dioxide  (cytosol)
   Genes: BN1691_RS12590 or BN1691_RS11660

63. 3-oxoacyl-[acyl-carrier-protein] reductase (n-C18:0), EC 1.1.1.100
   3-Oxooctadecanoyl-[acyl-carrier protein] + proton + Nicotinamide adenine dinucleotide phosphate - reduced <=> (R)-3-Hydroxyoctadecanoyl-[acyl-carrier protein] + Nicotinamide adenine dinucleotide phosphate  (cytosol)
   Genes: BN1691_RS12080 or BN1691_RS12600

64. 3-hydroxyacyl-[acyl-carrier-protein] dehydratase (n-C18:0), EC 4.2.1.59
   (R)-3-Hydroxyoctadecanoyl-[acyl-carrier protein] => Water + trans-octadec-2-enoyl-[acyl-carrier protein]  (cytosol)
   Genes: BN1691_RS06825

65. enoyl-[acyl-carrier-protein] reductase (NADH) (n-C18:0), EC 1.3.1.9
   proton + Nicotinamide adenine dinucleotide - reduced + trans-octadec-2-enoyl-[acyl-carrier protein] => Nicotinamide adenine dinucleotide + Octadecanoyl-ACP (n-C18:0ACP)  (cytosol)
   Genes: BN1691_RS13435

66. 4-methyl-trans-pent-2-enoyl-ACPNAD+ oxidoreductase (A-specific), EC 1.3.1.9
   4-methyl-trans-pent-2-enoyl-ACP + proton + Nicotinamide adenine dinucleotide - reduced => 4-methyl-pentanoyl-ACP + Nicotinamide adenine dinucleotide  (cytosol)
   Genes: BN1691_RS13435

67. 4-methyl-trans-hex-2-enoyl-ACPNAD+ oxidoreductase (A-specific), EC 1.3.1.9
   4-methyl-trans-hex-2-enoyl-ACP + proton + Nicotinamide adenine dinucleotide - reduced => 4-methyl-hexanoyl-ACP + Nicotinamide adenine dinucleotide  (cytosol)
   Genes: BN1691_RS13435

68. 5-methyl-trans-hex-2-enoyl-ACPNAD+ oxidoreductase (A-specific), EC 1.3.1.9
   5-methyl-trans-hex-2-enoyl-ACP + proton + Nicotinamide adenine dinucleotide - reduced => 5-methyl-hexanoyl-ACP + Nicotinamide adenine dinucleotide  (cytosol)
   Genes: BN1691_RS13435

69. 6-methyl-trans-hept-2-enoyl-ACPNAD+ oxidoreductase (A-specific), EC 1.3.1.9
   6-methyl-trans-hept-2-enoyl-ACP + proton + Nicotinamide adenine dinucleotide - reduced => 6-methyl-heptanoyl-ACP + Nicotinamide adenine dinucleotide  (cytosol)
   Genes: BN1691_RS13435

70. 8-methyl-trans-dec-2-enoyl-ACPNAD+ oxidoreductase (A-specific), EC 1.3.1.9
   8-methyl-trans-dec-2-enoyl-ACP + proton + Nicotinamide adenine dinucleotide - reduced => 8-methyl-decanoyl-ACP + Nicotinamide adenine dinucleotide  (cytosol)
   Genes: BN1691_RS13435

71. 8-methyl-trans-non-2-enoyl-ACPNAD+ oxidoreductase (A-specific), EC 1.3.1.9
   8-methyl-trans-non-2-enoyl-ACP + proton + Nicotinamide adenine dinucleotide - reduced => 8-methyl-nonanoyl-ACP + Nicotinamide adenine dinucleotide  (cytosol)
   Genes: BN1691_RS13435

72. 3-hydroxyacyl-CoA dehydratase (3-hydroxyisobutyryl-CoA), EC 4.2.1.17
   2-Methylprop-2-enoyl-CoA + Water => (S)-3-Hydroxyisobutyryl-CoA  (cytosol)
   Genes: BN1691_RS06415 or BN1691_RS12985 or BN1691_RS01815 or BN1691_RS06410 or BN1691_RS14475

73. 2-Methylprop-2-enoyl-CoA (2-Methylbut-2-enoyl-CoA), EC 4.2.1.17
   2-methylcrotonoyl-CoA(4-) + Water <=> (2S,3S)-3-hydroxy-2-methylbutanoyl-CoA(4-)  (cytosol)
   Genes: BN1691_RS01815 or BN1691_RS06410 or BN1691_RS14475 or BN1691_RS06415 or BN1691_RS12985

74. 3-hydroxyacyl-CoA dehydrogenase (2-Methylacetoacetyl-CoA), EC 1.1.1.35
   (2S,3S)-3-hydroxy-2-methylbutanoyl-CoA(4-) + Nicotinamide adenine dinucleotide <=> 2-methylacetoacetyl-CoA(4-) + proton + Nicotinamide adenine dinucleotide - reduced  (cytosol)
   Genes: BN1691_RS06400

75. Fatty-Acid- Coenzyme A Ligase (Tetradecanoate), EC 6.2.1.3
   ATP + Coenzyme A + tetradecanoate (n-C14:0) => AMP + Diphosphate + Tetradecanoyl-CoA (n-C14:0CoA)  (cytosol)
   Genes: BN1691_RS00510 or BN1691_RS05225 or BN1691_RS01825 or BN1691_RS01030

76. C160 Fatty Acid Activation, EC 6.2.1.3
   ATP + Coenzyme A + Hexadecanoate (n-C16:0) => AMP + Palmitoyl-CoA (n-C16:0CoA) + Diphosphate  (cytosol)
   Genes: BN1691_RS01825 or BN1691_RS05225 or BN1691_RS00510 or BN1691_RS01030

77. acyl-CoA dehydrogenase (hexadecanoyl-CoA), EC 1.3.3.6, 1.3.8.7, 1.3.8.8
   Flavin adenine dinucleotide oxidized + Palmitoyl-CoA (n-C16:0CoA) <=> Flavin adenine dinucleotide reduced + trans-Hexadec-2-enoyl-CoA  (cytosol)
   Genes: BN1691_RS07215 or BN1691_RS07220

78. 3-hydroxyacyl-CoA dehydratase (3-hydroxyhexadecanoyl-CoA), EC 4.2.1.17
   (S)-3-Hydroxyhexadecanoyl-CoA <=> Water + trans-Hexadec-2-enoyl-CoA  (cytosol)
   Genes: BN1691_RS14475 or BN1691_RS06410 or BN1691_RS01815 or BN1691_RS12985 or BN1691_RS06415

79. Fatty-Acid- Coenzyme A Ligase (Hexadecenoate)
   ATP + Coenzyme A + Hexadecenoate (n-C16:1) <=> AMP + Hexadecenoyl-CoA (n-C16:1CoA) + Diphosphate  (cytosol)
   Genes: BN1691_RS00510 or BN1691_RS05225 or BN1691_RS01825 or BN1691_RS01030

80. C180 Fatty Acid Activation, EC 6.2.1.3
   ATP + Coenzyme A + octadecanoate (n-C18:0) => AMP + Diphosphate + Stearoyl-CoA (n-C18:0CoA)  (cytosol)
   Genes: BN1691_RS01030 or BN1691_RS01825 or BN1691_RS05225 or BN1691_RS00510

81. C181 Fatty Acid Activation, EC 6.2.1.3
   ATP + Coenzyme A + octadecenoate (n-C18:1) => AMP + Octadecenoyl-CoA (n-C18:1CoA) + Diphosphate  (cytosol)
   Genes: BN1691_RS01825 or BN1691_RS00510 or BN1691_RS05225 or BN1691_RS01030

82. fatty-acid--CoA ligase (ANTEISO15), EC 6.2.1.3
   ATP + Coenzyme A + Fatty acid (Anteiso-C15:0) <=> fa4coa,Anteiso-C15:0 CoA Anteisopentadecanoyl-CoA + AMP + Diphosphate  (cytosol)
   Genes: BN1691_RS01030 or BN1691_RS05225 or BN1691_RS00510 or BN1691_RS01825

83. fatty-acid--CoA ligase (ANTEISO17), EC 6.2.1.3
   ATP + Coenzyme A + Fatty acid (Anteiso-C17:0) <=> fa12coa,Anteiso-C17:0 CoA Anteisoheptadecanoyl-CoA + AMP + Diphosphate  (cytosol)
   Genes: BN1691_RS01030 or BN1691_RS05225 or BN1691_RS00510 or BN1691_RS01825

84. fatty-acid--CoA ligase (ISO14), EC 6.2.1.3
   ATP + Coenzyme A + Fatty acid (Iso-C14:0) <=> AMP + fa1coa,Iso-C14:0 CoA Isotetradecanoyl-CoA + Diphosphate  (cytosol)
   Genes: BN1691_RS05225 or BN1691_RS00510 or BN1691_RS01825 or BN1691_RS01030

85. fatty-acid--CoA ligase (ISO15), EC 6.2.1.3
   ATP + Coenzyme A + Fatty acid (Iso-C15:0) <=> AMP + fa3coa,Iso-C15:0 CoA Isopentadecanoyl-CoA + Diphosphate  (cytosol)
   Genes: BN1691_RS01825 or BN1691_RS05225 or BN1691_RS00510 or BN1691_RS01030

86. fatty-acid--CoA ligase (ISO16), EC 6.2.1.3
   ATP + Coenzyme A + Fatty acid (iso-C16:0) <=> AMP + fa6coa,Iso-C16:0 CoA Isohexadecanoyl-CoA + Diphosphate  (cytosol)
   Genes: BN1691_RS00510 or BN1691_RS05225 or BN1691_RS01825 or BN1691_RS01030

87. fatty-acid--CoA ligase (ISO17), EC 6.2.1.3
   ATP + Coenzyme A + Fatty acid (Iso-C17:0) <=> AMP + fa11coa, Iso-C17:0 CoA Isoheptadecanoyl-CoA + Diphosphate  (cytosol)
   Genes: BN1691_RS05225 or BN1691_RS00510 or BN1691_RS01825 or BN1691_RS01030

88. 3-hydroxyacyl-CoA dehydrogenase (acetoacetyl-CoA), EC 1.1.1.35
   Acetoacetyl-CoA + proton + Nicotinamide adenine dinucleotide - reduced <=> (S)-3-hydroxybutanoyl-CoA(4-) + Nicotinamide adenine dinucleotide  (cytosol)
   Genes: BN1691_RS05775 or BN1691_RS06400 or (BN1691_RS06410 or BN1691_RS14475 or BN1691_RS01815 or BN1691_RS12985 or BN1691_RS06415)

89. 3-hydroxyacyl-CoA dehydratase (3-hydroxybutanoyl-CoA), EC 4.2.1.17
   (S)-3-hydroxybutanoyl-CoA(4-) <=> crotonoyl-CoA(4-) + Water  (cytosol)
   Genes: BN1691_RS12985 or BN1691_RS06415 or BN1691_RS14475 or BN1691_RS06410 or BN1691_RS01815

90. 3-hydroxyacyl-CoA dehydrogenase (3-oxohexanoyl-CoA), EC 1.1.1.35
   3-Oxohexanoyl-CoA + proton + Nicotinamide adenine dinucleotide - reduced <=> (S)-3-Hydroxyhexanoyl-CoA + Nicotinamide adenine dinucleotide  (cytosol)
   Genes: BN1691_RS05775 or BN1691_RS06400

91. 3-hydroxyacyl-CoA dehydrogenase (3-oxooctanoyl-CoA), EC 1.1.1.35
   3-Oxooctanoyl-CoA + proton + Nicotinamide adenine dinucleotide - reduced <=> (S)-3-Hydroxyoctanoyl-CoA + Nicotinamide adenine dinucleotide  (cytosol)
   Genes: BN1691_RS05775

92. 3-hydroxyacyl-CoA dehydrogenase (3-oxodecanoyl-CoA), EC 1.1.1.35
   3-Oxodecanoyl-CoA + proton + Nicotinamide adenine dinucleotide - reduced <=> (S)-3-Hydroxydecanoyl-CoA + Nicotinamide adenine dinucleotide  (cytosol)
   Genes: BN1691_RS05775

93. 3-hydroxyacyl-CoA dehydrogenase (3-oxododecanoyl-CoA), EC 1.1.1.35
   3-Oxododecanoyl-CoA + proton + Nicotinamide adenine dinucleotide - reduced <=> (S)-3-Hydroxydodecanoyl-CoA + Nicotinamide adenine dinucleotide  (cytosol)
   Genes: BN1691_RS05775

94. 3-hydroxyacyl-CoA dehydrogenase (3-oxotetradecanoyl-CoA), EC 1.1.1.35
   3-Oxotetradecanoyl-CoA + proton + Nicotinamide adenine dinucleotide - reduced <=> (S)-3-Hydroxytetradecanoyl-CoA + Nicotinamide adenine dinucleotide  (cytosol)
   Genes: BN1691_RS05775

95. 3-hydroxyacyl-CoA dehydratase (3-hydroxytetradecanoyl-CoA), EC 4.2.1.17
   (S)-3-Hydroxytetradecanoyl-CoA <=> Water + trans-Tetradec-2-enoyl-CoA  (cytosol)
   Genes: BN1691_RS14475 or BN1691_RS06410 or BN1691_RS01815 or BN1691_RS12985 or BN1691_RS06415

96. 3-hydroxyacyl-CoA dehydrogenase (3-oxohexadecanoyl-CoA), EC 1.1.1.35
   3-oxopalmitoyl-CoA(4-) + proton + Nicotinamide adenine dinucleotide - reduced <=> (S)-3-Hydroxyhexadecanoyl-CoA + Nicotinamide adenine dinucleotide  (cytosol)
   Genes: BN1691_RS05775

97. 3-hydroxyadipyl-CoA dehydrogenase (NADH), EC 1.1.1.35
   (3S)-3-Hydroxyadipyl-CoA + Nicotinamide adenine dinucleotide => proton + Nicotinamide adenine dinucleotide - reduced + 3-Oxoadipyl-CoA  (cytosol)
   Genes: BN1691_RS06400

98. beta-ketoacyl-ACP synthase, EC 2.3.1.41
   Acetyl-ACP + proton + Malonyl-[acyl-carrier protein] => acyl carrier protein + Acetoacetyl-ACP + Carbon dioxide  (cytosol)
   Genes: BN1691_RS11660 or BN1691_RS12590

99. 3-oxoacyl-[acyl-carrier-protein] reductase (n-C4:0), EC 1.1.1.100
   Acetoacetyl-ACP + proton + Nicotinamide adenine dinucleotide phosphate - reduced <=> (3R)-3-Hydroxyacyl-[acyl-carrier protein] + Nicotinamide adenine dinucleotide phosphate  (cytosol)
   Genes: BN1691_RS12080 or BN1691_RS12600

100. 3-hydroxyacyl-[acyl-carrier-protein] dehydratase (n-C4:0), EC 4.2.1.59
   (3R)-3-Hydroxyacyl-[acyl-carrier protein] => But-2-enoyl-[acyl-carrier protein] + Water  (cytosol)
   Genes: BN1691_RS06825

101. enoyl-[acyl-carrier-protein] reductase (NADH) (n-C4:0), EC 1.3.1.9
   But-2-enoyl-[acyl-carrier protein] + proton + Nicotinamide adenine dinucleotide - reduced => Butyryl-ACP (n-C4:0ACP) + Nicotinamide adenine dinucleotide  (cytosol)
   Genes: BN1691_RS13435

102. 3-oxoacyl-[acyl-carrier-protein] synthase (n-C6:0), EC 2.3.1.41
   Butyryl-ACP (n-C4:0ACP) + proton + Malonyl-[acyl-carrier protein] => 3-Oxohexanoyl-[acyl-carrier protein] + acyl carrier protein + Carbon dioxide  (cytosol)
   Genes: BN1691_RS11660 or BN1691_RS12590

103. 3-oxoacyl-[acyl-carrier-protein] reductase (n-C6:0), EC 1.1.1.100
   3-Oxohexanoyl-[acyl-carrier protein] + proton + Nicotinamide adenine dinucleotide phosphate - reduced <=> (R)-3-Hydroxyhexanoyl-[acyl-carrier protein] + Nicotinamide adenine dinucleotide phosphate  (cytosol)
   Genes: BN1691_RS12080 or BN1691_RS12600

104. 3-hydroxyacyl-[acyl-carrier-protein] dehydratase (n-C6:0), EC 4.2.1.59
   (R)-3-Hydroxyhexanoyl-[acyl-carrier protein] => Water + trans-Hex-2-enoyl-[acyl-carrier protein]  (cytosol)
   Genes: BN1691_RS06825

105. enoyl-[acyl-carrier-protein] reductase (NADH) (n-C6:0), EC 1.3.1.9
   proton + Nicotinamide adenine dinucleotide - reduced + trans-Hex-2-enoyl-[acyl-carrier protein] => Hexanoyl-ACP (n-C6:0ACP) + Nicotinamide adenine dinucleotide  (cytosol)
   Genes: BN1691_RS13435

106. 3-oxoacyl-[acyl-carrier-protein] synthase (n-C8:0), EC 2.3.1.41
   proton + Hexanoyl-ACP (n-C6:0ACP) + Malonyl-[acyl-carrier protein] => 3-Oxooctanoyl-[acyl-carrier protein] + acyl carrier protein + Carbon dioxide  (cytosol)
   Genes: BN1691_RS11660 or BN1691_RS12590

107. 3-oxoacyl-[acyl-carrier-protein] reductase (n-C8:0), EC 1.1.1.100
   3-Oxooctanoyl-[acyl-carrier protein] + proton + Nicotinamide adenine dinucleotide phosphate - reduced <=> (R)-3-Hydroxyoctanoyl-[acyl-carrier protein] + Nicotinamide adenine dinucleotide phosphate  (cytosol)
   Genes: BN1691_RS12080 or BN1691_RS12600

108. 3-hydroxyacyl-[acyl-carrier-protein] dehydratase (n-C8:0), EC 4.2.1.59
   (R)-3-Hydroxyoctanoyl-[acyl-carrier protein] => Water + trans-Oct-2-enoyl-[acyl-carrier protein]  (cytosol)
   Genes: BN1691_RS06825

109. enoyl-[acyl-carrier-protein] reductase (NADH) (n-C8:0), EC 1.3.1.9
   proton + Nicotinamide adenine dinucleotide - reduced + trans-Oct-2-enoyl-[acyl-carrier protein] => Nicotinamide adenine dinucleotide + Octanoyl-ACP (n-C8:0ACP)  (cytosol)
   Genes: BN1691_RS13435

110. 3-oxoacyl-[acyl-carrier-protein] synthase (n-C10:0), EC 2.3.1.41
   proton + Malonyl-[acyl-carrier protein] + Octanoyl-ACP (n-C8:0ACP) => 3-Oxodecanoyl-[acyl-carrier protein] + acyl carrier protein + Carbon dioxide  (cytosol)
   Genes: BN1691_RS11660 or BN1691_RS12590

111. 3-oxoacyl-[acyl-carrier-protein] reductase (n-C10:0), EC 1.1.1.100
   3-Oxodecanoyl-[acyl-carrier protein] + proton + Nicotinamide adenine dinucleotide phosphate - reduced <=> (R)-3-Hydroxydecanoyl-[acyl-carrier protein] + Nicotinamide adenine dinucleotide phosphate  (cytosol)
   Genes: BN1691_RS12080 or BN1691_RS12600